Nucleotide Metabolism in Algoriphagus ornithinivorans DSM 15282
Subsystem of EMBL GEMs Algoriphagus ornithinivorans DSM 15282, a genome-scale metabolic model of Algoriphagus ornithinivorans DSM 15282. It holds 3 reactions and 3 genes.
The model file names no subsystems; reactions are grouped by the subsystem or pathway that their identifiers have in BiGG, VMH, KEGG or MetaCyc, so a group may be only a fragment of its pathway.

reaction | equation | compartment | EC | gene rule | PMID
ADK2: Adenylate kinase (Inorganic triphosphate) | AMP + Inorganic triphosphate <=> ADP + Diphosphate | cytosol | 2.7.4.3 | BM073_RS14140 [WP_091654970_1] | -
CMPDAi: CMP deaminase | CMP + H+ + H2O => Ammonium + UMP | cytosol | 3.5.4.12 | BM073_RS10480 [WP_091653922_1] | -
CTPS1: CTP synthase  NH3 | ATP + Ammonium + UTP => ADP + CTP + 2 H+ + Phosphate | cytosol | 6.3.4.2 | BM073_RS17585 [WP_091655645_1] | -